AMP biosynthesis via salvage pathway in Mitsuokella multacida DSM 20544

Class: Purine metabolism. Proteins placed by automatic annotation (unreviewed entries).

Sub-pathway: AMP from ADP
Step 1 of 1: adenylate kinase (EC 2.7.4.3). Genes: adk (MITSMUL_05083, C9KPC8)
  AMP + ATP = 2 ADP [RHEA:12973]
